# Leukocyte transendothelial migration - Bubalus bubalis (water buffalo)
KEGG pathway bbub04670
Organism: Bubalus bubalis (water buffalo) (Eukaryotes > Animals > Mammals > Artiodactyla)
Genes are placed on KEGG's reference pathway by orthology. The organism may not use every step.
Class: Organismal Systems > Immune system

Interactions and regulation (reference wiring, genes placed by orthology)
  Key: -> activation, -| inhibition, => induced expression, =| repressed expression, --- binding, -+- dissociation, ..> indirect effect, -/- lost interaction, ... state change.
  RAPGEF4/RAPGEF3 -> the complex of RAP1A/RAP1B + RASSF5
  the complex of RAP1A/RAP1B + RASSF5 -> the complex of ITGB1/102401695 [ITGB1] + ITGA4; the complex of ITGAL + ITGB2; the complex of 102396526 [ITGAM] + ITGB2
  the complex of ITGAL + ITGB2 -> VAV2/VAV3/VAV1
  the complex of ITGAL + ITGB2 ..> PTK2B
  VAV2/VAV3/VAV1 -> RHOA
  RHOA -> ROCK1/ROCK2
  ROCK1/ROCK2 -> MYL2 group (MYL2, MYL7, MYL9, MYL10, MYL11, 102390226 [MYL12], 102400287 [MYL12], 102400830 [MYL12])
  PTK2B ..> VAV2/VAV3/VAV1
  VAV2/VAV3/VAV1 -> RAC2; CDC42; RAC1
  JAM3 --- the complex of ITGB2 + 102396526 [ITGAM]
  F11R --- the complex of ITGB2 + ITGAL
  102404254 [VCAM1]/102405233 [VCAM1] --- the complex of ITGB1/102401695 [ITGB1] + ITGA4; MSN/EZR
  102404254 [VCAM1]/102405233 [VCAM1] ..> PIK3CA group (PIK3CA, PIK3CB, PIK3CD, PIK3R2, PIK3R1, 102395384 [PIK3R1_2_3])
  MSN/EZR ..> ACTG1/ACTB
  PIK3CA group ..> RAC1
  RAC1 -> the complex of CYBB + 102413072 [CYBA] + NCF2 + NCF1 + NCF4
  MSN/EZR --- ICAM1
  ICAM1 --- the complex of ITGAL + ITGB2
  ICAM1 -> PLCG1/PLCG2
  ICAM1 ..> RHOA
  RHOA ..> PTK2; PXN; BCAR1
  ROCK1/ROCK2 -> MYL2 group (phosphorylation)
  MYL2 group -> ACTG1/ACTB
  ACTG1/ACTB --- CTNNA2/CTNNA3/CTNNA1
  CTNNA2/CTNNA3/CTNNA1 --- CTNNB1
  THY1 --- the complex of 102396526 [ITGAM] + ITGB2
  THY1 -| ARHGAP35/ARHGAP5
  ARHGAP35/ARHGAP5 -| RHOA
  CXCL12 --- CXCR4
  CXCR4 --- GNAI1/GNAI3/GNAI2
  CXCR4 ..> PTK2B
  GNAI1/GNAI3/GNAI2 -> PIK3CA group
  PIK3CA group -> ITK/TXK
  ITK/TXK -> VAV2/VAV3/VAV1
  JAM2 --- the complex of ITGB1/102401695 [ITGB1] + ITGA4
  CD99/CD99L2 --- CD99/CD99L2
  PECAM1 --- CTNNB1
  PECAM1 -+- PECAM1
  PRKCA/PRKCB/PRKCG ..> PTK2; PXN; BCAR1
  RAP1A/RAP1B -| RHOA; SIPA1
  RAP1A/RAP1B --- AFDN
  CLDN9 group (CLDN9, CLDN6, CLDN10, CLDN20, CLDN23, CLDN4, CLDN3, CLDN24, CLDN25, CLDN2, CLDN19, CLDN16, CLDN1, CLDN11, CLDN5, CLDN18, CLDN8, CLDN17, CLDN34, CLDN7, CLDN12, CLDN15, OCLN, ESAM, 102394527 [CLDN]) --- CLDN9 group
  CDH5 --- CTNND1; CTNNB1
  CDH5 -+- CDH5

Genes
  PIK3CA (102400519): phosphatidylinositol 4,5-bisphosphate 3-kinase catalytic subunit alpha isoform [K00922; EC 2.7.1.153]
  PIK3CB (102404165): phosphatidylinositol 4,5-bisphosphate 3-kinase catalytic subunit beta isoform isoform X1 [K00922; EC 2.7.1.153]
  PIK3CD (102404610): phosphatidylinositol 4,5-bisphosphate 3-kinase catalytic subunit delta isoform isoform X1 [K00922; EC 2.7.1.153]
  PLCG1 (102400354): 1-phosphatidylinositol 4,5-bisphosphate phosphodiesterase gamma-1 isoform X2 [K01116; EC 3.1.4.11]
  MMP2 (102401701): 72 kDa type IV collagenase [K01398; EC 3.4.24.24]
  MMP9 (102414528): matrix metalloproteinase-9 [K01403; EC 3.4.24.35]
  CTNNB1 (102396277): catenin beta-1 [K02105]
  102395384: phosphoinositide-3-kinase regulatory subunit alpha/beta/delta [K02649]
  PIK3R2 (102404517): phosphatidylinositol 3-kinase regulatory subunit beta isoform X1 [K02649]
  PIK3R1 (102415109): phosphatidylinositol 3-kinase regulatory subunit alpha isoform X1 [K02649]
  PRKCA (102415611): protein kinase C alpha type isoform X4 [K02677; EC 2.7.11.13]
  CXCR4 (102394323): C-X-C chemokine receptor type 4 [K04189]
  RAPGEF4 (102396497): Rap guanine nucleotide exchange factor 4 [K04351]
  RAP1A (102394947): ras-related protein Rap-1A [K04353]
  RAC1 (102392559): ras-related C3 botulinum toxin substrate 1 isoform X1 [K04392]
  CDC42 (102403472): cell division control protein 42 homolog isoform X1 [K04393]
  MAPK14 (102397149): mitogen-activated protein kinase 14 isoform X4 [K04441; EC 2.7.11.24]
  MAPK13 (102397694): mitogen-activated protein kinase 13 isoform X1 [K04441; EC 2.7.11.24]
  MAPK12 (102409665): mitogen-activated protein kinase 12 isoform X3 [K04441; EC 2.7.11.24]
  RHOA (102402025): transforming protein RhoA [K04513]
  ROCK1 (102398804): rho-associated protein kinase 1 isoform X2 [K04514; EC 2.7.11.39]
  GNAI1 (102401306): guanine nucleotide-binding protein G(I) subunit alpha-1 [K04630]
  GNAI3 (102409247): guanine nucleotide-binding protein G(I) subunit alpha-3 [K04630]
  GNAI2 (102413668): guanine nucleotide-binding protein G(I) subunit alpha-2 [K04630]
  CTNND1 (102391305): catenin (cadherin-associated protein), delta 1 [K05690]
  CTNNA2 (102392098): catenin alpha-2 isoform X4 [K05691]
  CTNNA3 (102395193): catenin alpha-3 isoform X1 [K05691]
  CTNNA1 (102397795): catenin alpha-1 [K05691]
  ACTG1 (102393959): actin, cytoplasmic 2 [K05692]
  ACTB (102413719): actin, cytoplasmic 1 isoform X1 [K05692]
  ACTN1 (102402259): alpha-actinin-1 isoform X1 [K05699]
  ACTN4 (102409224): alpha-actinin-4 isoform X1 [K05699]
  VCL (102406026): vinculin isoform X1 [K05700]
  AFDN (102408009): afadin [K05702]
  ITGAL (102412430): integrin alpha-L isoform X1 [K05718]
  ITGB1 (102401423): integrin beta-1 isoform X1 [K05719]
  102401695: LOW QUALITY PROTEIN: integrin beta-1-like [K05719]
  PTK2 (102389136): focal adhesion kinase 1 isoform X16 [K05725; EC 2.7.10.2]
  BCAR1 (102391781): breast cancer anti-estrogen resistance protein 1 isoform X4 [K05726]
  VAV2 (102407346): guanine nucleotide exchange factor VAV2 isoform X4 [K05730]
  VAV3 (102412230): guanine nucleotide exchange factor VAV3 isoform X1 [K05730]
  VAV1 (102415287): proto-oncogene vav [K05730]
  ARHGAP35 (102403710): rho GTPase-activating protein 35 isoform X1 [K05732]
  PXN (102397491): paxillin isoform X2 [K05760]
  MSN (102400705): moesin [K05763]
  PLCG2 (102396307): 1-phosphatidylinositol 4,5-bisphosphate phosphodiesterase gamma-2 [K05859; EC 3.1.4.11]
  PTK2B (102411722): protein-tyrosine kinase 2-beta isoform X1 [K05871; EC 2.7.10.2]
  CLDN9 (102389002): claudin-9 [K06087]
  CLDN6 (102389344): claudin-6 [K06087]
  CLDN10 (102392293): claudin-10 isoform X2 [K06087]
  CLDN20 (102393151): claudin-20 [K06087]
  CLDN23 (102393401): claudin-23 [K06087]
  CLDN4 (102393592): claudin-4 [K06087]
  CLDN3 (102393913): claudin-3 [K06087]
  CLDN24 (102394225): putative claudin-24 [K06087]
  102394527: claudin-22 [K06087]
  CLDN25 (102394890): putative claudin-25 [K06087]
  CLDN2 (102395498): claudin-2 [K06087]
  CLDN19 (102396115): claudin-19 [K06087]
  CLDN16 (102398277): claudin-16 [K06087]
  CLDN1 (102398600): claudin-1 [K06087]
  CLDN11 (102399973): claudin-11 [K06087]
  CLDN5 (102405110): claudin-5 [K06087]
  CLDN18 (102405570): claudin-18 isoform X2 [K06087]
  CLDN8 (102407817): claudin-8 [K06087]
  CLDN17 (102408142): claudin-17 [K06087]
  CLDN34 (102409080): claudin-34 [K06087]
  CLDN7 (102410170): claudin-7 [K06087]
  CLDN12 (102412775): claudin-12 [K06087]
  CLDN15 (102414274): claudin-15 isoform X2 [K06087]
  OCLN (102408658): occludin [K06088]
  F11R (102409127): junctional adhesion molecule A isoform X1 [K06089]
  VASP (102391250): vasodilator-stimulated phosphoprotein isoform X1 [K06274]
  102396526: integrin alpha-M [K06461]
  ITGB2 (102400120): integrin beta-2 isoform X1 [K06464]
  PECAM1 (102415626): platelet endothelial cell adhesion molecule isoform X1 [K06471]
  ITGA4 (102405463): integrin alpha-4 isoform X3 [K06483]
  ICAM1 (102412516): intercellular adhesion molecule 1 isoform X1 [K06490]
  THY1 (102413233): thy-1 membrane glycoprotein [K06514]
  CD99 (102395593): CD99 antigen isoform X1 [K06520]
  CD99L2 (102400218): CD99 antigen-like protein 2 isoform X1 [K06520]
  102404254: vascular cell adhesion molecule 1 [K06527]
  102405233: vascular cell adhesion molecule 1 [K06527]
  CDH5 (102401462): cadherin-5 [K06533]
  JAM2 (102392348): junctional adhesion molecule B isoform X1 [K06735]
  JAM3 (102408574): junctional adhesion molecule C isoform X1 [K06785]
  ESAM (102391200): endothelial cell-selective adhesion molecule isoform X2 [K06787]
  102401129: tyrosine-protein phosphatase non-receptor type 11 isoform X3 [K07293; EC 3.1.3.48]
  PTPN11 (102405817): tyrosine-protein phosphatase non-receptor type 11 isoform X1 [K07293; EC 3.1.3.48]
  ITK (102396554): tyrosine-protein kinase ITK/TSK [K07363; EC 2.7.10.2]
  RAP1B (102400135): ras-related protein Rap-1b [K07836]
  RAC2 (102393591): ras-related C3 botulinum toxin substrate 2 isoform X1 [K07860]
  RHOH (102394830): Ras homolog gene family, member H [K07873]
  EZR (102409461): ezrin [K08007]
  102413072: cytochrome b-245, alpha polypeptide [K08009]
  NCF2 (102394950): neutrophil cytosol factor 2 isoform X1 [K08010]
  NCF1 (102413685): neutrophil cytosol factor 1 isoform X1 [K08011]
  NCF4 (102413684): neutrophil cytosol factor 4 [K08012]
  SIPA1 (102398258): signal-induced proliferation-associated gene 1 [K08013]
  RAPGEF3 (102407658): Rap guanine nucleotide exchange factor 3 [K08014]
  RASSF5 (102400299): Ras association domain-containing protein 5 [K08015]
  TXK (102405921): tyrosine-protein kinase TXK isoform X1 [K08016; EC 2.7.10.2]
  CXCL12 (102403960): stromal cell-derived factor 1 isoform X1 [K10031]
  MYL2 (102393988): myosin regulatory light chain 2, ventricular/cardiac muscle isoform isoform X1 [K10351]
  MYL7 (102398108): myosin regulatory light chain 2, atrial isoform [K12754]
  MYL9 (102390609): myosin regulatory light polypeptide 9 [K12755]
  MYL10 (102390579): myosin regulatory light chain 10 isoform X1 [K12756]
  102390226: myosin regulatory light polypeptide 9 [K12757]
  102400287: myosin regulatory light chain 12B [K12757]
  102400830: myosin regulatory light polypeptide 9 isoform X1 [K12757]
  MYL11 (102415315): myosin regulatory light chain 2, skeletal muscle isoform [K12758]
  ARHGAP5 (102410486): Rho GTPase-activating protein 5 [K13709]
  ROCK2 (102409368): rho-associated protein kinase 2 isoform X4 [K17388; EC 2.7.11.39]
  PRKCB (102407189): protein kinase C beta type isoform X2 [K19662; EC 2.7.11.13]
  PRKCG (102397646): protein kinase C gamma type [K19663; EC 2.7.11.13]
  CYBB (102415288): NADPH oxidase 2 [K21421; EC 1.-.-.-]
